1-deoxy-D-xylulose 5-phosphate biosynthesis in Pyrus ussuriensis x Pyrus communis

Class: Metabolic intermediate biosynthesis. Proteins placed by automatic annotation (unreviewed entries).

Sub-pathway: 1-deoxy-D-xylulose 5-phosphate from D-glyceraldehyde 3-phosphate and pyruvate
Step 1 of 1: 1-deoxy-D-xylulose-5-phosphate synthase (EC 2.2.1.7). Genes: D8674_000462 (A0A5N5F8M7), D8674_009747 (A0A5N5F8U0), D8674_013441 (A0A5N5GV70), D8674_014941 (A0A5N5GZ60), D8674_034154 (A0A5N5HN56)
  D-glyceraldehyde 3-phosphate + pyruvate + H(+) = 1-deoxy-D-xylulose 5-phosphate + CO2 [RHEA:12605]
